Betaine biosynthesis via choline pathway in Pseudomonas tritici

Class: Amine and polyamine biosynthesis. Proteins placed by automatic annotation (unreviewed entries).

Sub-pathway: betaine from betaine aldehyde
Step 1 of 1: betaine-aldehyde dehydrogenase (EC 1.2.1.8); choline dehydrogenase (EC 1.1.99.1). Genes: betA (HU722_0027420, A0A8H9YS48)
  betaine aldehyde + NAD(+) + H2O = glycine betaine + NADH + 2 H(+) [RHEA:15305]
  choline + A = betaine aldehyde + AH2 [RHEA:17433]
Step 1 of 1: betaine-aldehyde dehydrogenase (EC 1.2.1.8). Genes: betB (HU722_0027415, A0A8H9YTA0)
  betaine aldehyde + NAD(+) + H2O = glycine betaine + NADH + 2 H(+) [RHEA:15305]
  betaine aldehyde + NADP(+) + H2O = glycine betaine + NADPH + 2 H(+) [RHEA:30067]

Not placed at a step:
Other members. Genes: betI (HU722_0027410, A0A8I0CWA7)
